EMBL GEMs Pseudooceanicola marinus CECT 7751: Riboflavin metabolism
Organism: Pseudooceanicola marinus CECT 7751
3 reactions and 4 genes.
The model file names no subsystems; reactions are grouped by the subsystem or pathway that their identifiers have in BiGG, VMH, KEGG or MetaCyc, so a group may be only a fragment of its pathway.

reaction | equation | compartment | EC | gene rule | PMID
ACP1 FMN | FMN + H2O → Phosphate + Riboflavin | cytosol | 3.1.3.2 | WP_085888385.1 | -
GTP cyclohydrolase II | GTP + 3 H2O → Formate + 2 H+ + Diphosphate + 2 5 Diamino 6 hydroxy 4 5 phosphoribosylamino pyrimidine | cytosol | - | WP_085885964.1 or WP_085889212.1 | -
Diaminohydroxyphosphoribosylaminopyrimidine deaminase | H+ + H2O + 2 5 Diamino 6 hydroxy 4 5 phosphoribosylamino pyrimidine → 5-Amino-6-(5'-phosphoribosylamino)uracil + Ammonium | cytosol | - | WP_085885970.1 | -